Regulon: Bostr.0556s0541 targets
Species: Boechera stricta
Database: PlantRegMap
Method: promoter scan with the factor's binding motif, no further support

Genes with the motif in their promoter (322):
Bostr.0568s0554, Bostr.13158s0136, Bostr.0568s0573, Bostr.13709s0001, Bostr.15697s0110, Bostr.9017s0030, Bostr.10064s0073, Bostr.26959s0131, Bostr.24399s0038, Bostr.25463s0187, Bostr.29514s0013, Bostr.23794s0585, Bostr.19424s0618, Bostr.7365s0032, Bostr.10199s0129, Bostr.2902s0207, Bostr.7128s0385, Bostr.12722s0020, Bostr.2570s0137, Bostr.12302s0112, Bostr.26833s0589, Bostr.13175s0063, Bostr.2902s0300, Bostr.23794s0545, Bostr.25219s0370,
Bostr.0597s0137, Bostr.11793s0127, Bostr.15697s0473, Bostr.28625s0211, Bostr.26833s0501, Bostr.0556s0574, Bostr.7867s0380, Bostr.29223s0048, Bostr.15654s0018, Bostr.6864s0106, Bostr.3640s0044, Bostr.19424s0827, Bostr.7867s0941, Bostr.7867s1291, Bostr.7128s0429, Bostr.2902s0031, Bostr.7128s0575, Bostr.7867s1580, Bostr.30057s0106, Bostr.26959s0319, Bostr.8819s0130, Bostr.28625s0038, Bostr.10689s0105, Bostr.6192s0007, Bostr.4485s0008,
Bostr.25993s0186, Bostr.13129s0243, Bostr.7867s1561, Bostr.15697s0277, Bostr.7867s0461, Bostr.1460s0209, Bostr.19424s0923, Bostr.30057s0056, Bostr.25219s0046, Bostr.23794s0115, Bostr.0597s0138, Bostr.3751s0010, Bostr.10273s0096, Bostr.20129s0541, Bostr.12302s0153, Bostr.25219s0243, Bostr.2128s0026, Bostr.6864s0107, Bostr.26959s0305, Bostr.5022s0138, Bostr.23794s0034, Bostr.26527s0436, Bostr.3288s0025, Bostr.29505s0027, Bostr.8169s0004,
Bostr.2570s0181, Bostr.0556s0610, Bostr.0568s0280, Bostr.2902s0332, Bostr.16335s0013, Bostr.13404s0061, Bostr.25463s0332, Bostr.3148s0089, Bostr.13671s0077, Bostr.2983s0157, Bostr.8705s0015, Bostr.7200s0184, Bostr.13404s0018, Bostr.19424s0320, Bostr.12302s0095, Bostr.14452s0005, Bostr.24513s0119, Bostr.0556s0228, Bostr.2021s0118, Bostr.6864s0020, Bostr.26833s0633, Bostr.20129s0421, Bostr.4824s0023, Bostr.29827s0027, Bostr.0568s0462,
Bostr.19424s0797, Bostr.7128s0031, Bostr.0556s0135, Bostr.13158s0212, Bostr.8819s0001, Bostr.20129s0472, Bostr.12659s0275, Bostr.0556s0027, Bostr.5325s0013, Bostr.15697s0278, Bostr.23794s0020, Bostr.25542s0147, Bostr.22252s0216, Bostr.3640s0035, Bostr.2128s0066, Bostr.23794s0452, Bostr.24513s0175, Bostr.12659s0280, Bostr.20505s0105, Bostr.13158s0274, Bostr.2983s0207, Bostr.23794s0119, Bostr.24340s0012, Bostr.10273s0311, Bostr.7128s0465,
Bostr.3148s0055, Bostr.7867s0791, Bostr.29044s0046, Bostr.0568s0394, Bostr.25993s0061, Bostr.0697s0042, Bostr.26833s0323, Bostr.5022s0045, Bostr.26527s0246, Bostr.13404s0060, Bostr.13671s0048, Bostr.7867s0940, Bostr.13158s0141, Bostr.0597s0108, Bostr.24513s0008, Bostr.2902s0089, Bostr.19424s0262, Bostr.5022s0125, Bostr.5022s0081, Bostr.15697s0452, Bostr.2902s0285, Bostr.18351s0394, Bostr.3877s0042, Bostr.26833s0590, Bostr.29044s0117,
Bostr.29223s0167, Bostr.13404s0042, Bostr.13158s0127, Bostr.29827s0102, Bostr.19424s0636, Bostr.18115s0001, Bostr.27895s0025, Bostr.30275s0098, Bostr.29827s0164, Bostr.7128s0486, Bostr.14547s0026, Bostr.28625s0003, Bostr.0556s0430, Bostr.24513s0202, Bostr.22252s0180, Bostr.25993s0341, Bostr.26833s0966, Bostr.7867s1482, Bostr.2128s0003, Bostr.10040s0191, Bostr.25993s0005, Bostr.5763s0072, Bostr.23794s0680, Bostr.7867s1285, Bostr.7867s0272,
Bostr.29827s0043, Bostr.6864s0174, Bostr.7867s0790, Bostr.30275s0467, Bostr.13129s0395, Bostr.10064s0064, Bostr.29827s0271, Bostr.30275s0212, Bostr.0568s0123, Bostr.24513s0159, Bostr.25375s0022, Bostr.26833s0655, Bostr.30275s0267, Bostr.16335s0083, Bostr.7128s0422, Bostr.15697s0143, Bostr.29505s0028, Bostr.3148s0203, Bostr.25542s0001, Bostr.7867s1109, Bostr.15774s0213, Bostr.7867s1267, Bostr.2983s0107, Bostr.22252s0118, Bostr.0556s0600,
Bostr.7867s0614, Bostr.23794s0021, Bostr.13158s0126, Bostr.0556s0244, Bostr.18351s0348, Bostr.14547s0030, Bostr.13671s0084, Bostr.19424s0284, Bostr.27991s0077, Bostr.7128s0227, Bostr.19424s0881, Bostr.18351s0350, Bostr.2983s0124, Bostr.19424s0893, Bostr.22252s0098, Bostr.0568s0053, Bostr.7128s0657, Bostr.18351s0370, Bostr.25542s0110, Bostr.19424s0594, Bostr.30275s0213, Bostr.15774s0219, Bostr.1460s0088, Bostr.0124s0130, Bostr.29827s0295,
Bostr.10689s0009, Bostr.15697s0084, Bostr.25993s0165, Bostr.25570s0025, Bostr.30275s0386, Bostr.29827s0165, Bostr.18901s0002, Bostr.0568s0173, Bostr.3877s0064, Bostr.26833s0257, Bostr.19424s0808, Bostr.19424s0418, Bostr.7903s0169, Bostr.20903s0100, Bostr.7867s1152, Bostr.5325s0084, Bostr.13671s0299, Bostr.27991s0066, Bostr.29223s0140, Bostr.29514s0034, Bostr.2902s0307, Bostr.7128s0574, Bostr.25219s0170, Bostr.7867s0091, Bostr.3359s0029,
Bostr.15697s0438, Bostr.18351s0256, Bostr.19424s0638, Bostr.2570s0063, Bostr.30275s0107, Bostr.8169s0002, Bostr.15697s0039, Bostr.13129s0477, Bostr.7867s0897, Bostr.15697s0292, Bostr.28625s0088, Bostr.7867s0717, Bostr.19424s0252, Bostr.16335s0052, Bostr.30057s0082, Bostr.0556s0572, Bostr.20129s0283, Bostr.0597s0124, Bostr.23794s0640, Bostr.15697s0094, Bostr.15697s0245, Bostr.12302s0079, Bostr.10040s0154, Bostr.19424s0085, Bostr.0124s0108,
Bostr.12659s0007, Bostr.0124s0142, Bostr.3359s0153, Bostr.22252s0198, Bostr.26326s0059, Bostr.25219s0188, Bostr.19424s0847, Bostr.28625s0033, Bostr.18473s0021, Bostr.12302s0134, Bostr.6758s0072, Bostr.15774s0216, Bostr.6864s0150, Bostr.3288s0026, Bostr.25993s0585, Bostr.27991s0210, Bostr.0556s0756, Bostr.0124s0141, Bostr.0568s0553, Bostr.6864s0019, Bostr.2902s0286, Bostr.13671s0009, Bostr.23794s0158, Bostr.20055s0054, Bostr.5022s0094,
Bostr.18351s0050, Bostr.26833s0552, Bostr.12659s0162, Bostr.20129s0101, Bostr.3148s0019, Bostr.7867s0144, Bostr.2902s0204, Bostr.25463s0141, Bostr.7867s0545, Bostr.19424s0880, Bostr.2902s0109, Bostr.25542s0116, Bostr.26527s0416, Bostr.7867s1071, Bostr.19110s0001, Bostr.13158s0181, Bostr.7128s0158, Bostr.10040s0025, Bostr.7867s1636, Bostr.7867s1405, Bostr.26833s0676, Bostr.14419s0003
